# Secondary metabolism > betaines

Organism: Glycine max
Source: MapMan bin assignment (MapMan store resource 533)

Secondary metabolism > betaines > glycinebetaine biosynthesis (3):
- ALDH10A1 (betaine aldehyde dehydrogenase)
- ALDH10A2 (betaine aldehyde dehydrogenase)
- LOC100785909 (choline monooxygenase, chloroplastic)

Identifier: 9.3
Parent bin: Secondary metabolism
Child terms with annotated genes: Secondary metabolism > betaines > glycinebetaine biosynthesis (3)
